Pathway: Vancomycin resistance - Xanthomonas cucurbitae
KEGG pathway xcz01502
Organism: Xanthomonas cucurbitae (Prokaryotes > Bacteria > other Gammaproteobacteria > Xanthomonas)
Derived from the reference map by orthology, which does not show that the pathway is active here.
Only part of this genome's gene assignments is listed here.
Class: Human Diseases > Drug resistance: antimicrobial

Vancomycin (VCM) is a glycopeptide antibiotic agent that inhibits the synthesis of peptidolgycan in the production of bacterial cell walls. It is active in most Gram-positive bacteria and acts by binding to the D-Ala-D-Ala C-terminus of pentapeptide, thus blocking the addition of subunits to the peptidoglycan backbone. The resistance to VCM was first described among enterococci in the late 1980s in Europe. Subsequently, vancomycin-resistant enteococci (VRE) have been observed in many countries. The genes encoding resistance are carried on plasmids that can tranfer themselves from cell to cell and on tranponsons that can jump from plamids to the chromosome. Up to now, at least six resistance operon types are characterized, namely VanA, VanB, VanC, VanD, VanE and VanG. The VanA and VanB operons are detected on plasmids or in the chromosome, whereas the rest are found in the chromosome. In addition, Streptomyces, which is non-pathogenic, non-glycopeptide-producing actinomycete, also shows high-level resistance to VCM. In Streptomyces, novel genes (vanK and vanJ) are characterized with no counterparts found in the resistance clusters of pathogenic bacteria. The expression of vancomycin resistance pathway is induced by the VanS-VanR two component system, and D-Ala-D-Lac or D-Ala-D-Ser dipsipeptides are formed in place of D-Ala-D-Ala dipeptide. Thus, VCM cannot bind to pentadepsipeptide[D-Lac] or pentadepsipeptide[D-Ser]. The D-Ala-D-Lac variation shows high levels of resistance to VCM, especially in VanA type, wheras the D-Ala-D-Ser variation shows low levels of resistance. The modified pepidoglycan can interact with cross-linking enzymes (PBPs), thus cell wall is successfully formed.

## Genes
- EBN15_02965: phospho-N-acetylmuramoyl-pentapeptide-transferase [K01000; EC 2.7.8.13]
- alr (EBN15_17465): alanine racemase [K01775; EC 5.1.1.1]
- EBN15_02985: D-alanine--D-alanine ligase [K01921; EC 6.3.2.4]
- EBN15_19050: D-alanine--D-alanine ligase [K01921; EC 6.3.2.4]
- murF (EBN15_02960): UDP-N-acetylmuramoyl-tripeptide--D-alanyl-D-alanine ligase [K01929; EC 6.3.2.10]
- murG (EBN15_02975): undecaprenyldiphospho-muramoylpentapeptide beta-N-acetylglucosaminyltransferase [K02563; EC 2.4.1.227]
- EBN15_04970: D-alanyl-D-alanine carboxypeptidase family protein [K07260; EC 3.4.17.14]
- EBN15_14505: hypothetical protein [K07260; EC 3.4.17.14]
- EBN15_18090: D-alanyl-D-alanine dipeptidase [K08641; EC 3.4.13.22]
